L-methionine biosynthesis via de novo pathway in Tannerella forsythia 92A2

Class: Amino-acid biosynthesis. Proteins placed by automatic annotation (unreviewed entries).

Sub-pathway: L-homoserine from L-aspartate
Step 1 of 3: aspartate kinase (EC 2.7.2.4). Genes: BFO_0717 (G8UMZ5)
  L-aspartate + ATP = 4-phospho-L-aspartate + ADP [RHEA:23776]
Step 1 of 3: aspartate kinase (EC 2.7.2.4); homoserine dehydrogenase (EC 1.1.1.3). Genes: BFO_3153 (G8UR24)
  L-aspartate + ATP = 4-phospho-L-aspartate + ADP [RHEA:23776]
  L-homoserine + NAD(+) = L-aspartate 4-semialdehyde + NADH + H(+) [RHEA:15757]
  L-homoserine + NADP(+) = L-aspartate 4-semialdehyde + NADPH + H(+) [RHEA:15761]
Step 2 of 3: aspartate-semialdehyde dehydrogenase (EC 1.2.1.11). Genes: asd (BFO_1138, G8UIF2)
  L-aspartate 4-semialdehyde + phosphate + NADP(+) = 4-phospho-L-aspartate + NADPH + H(+) [RHEA:24284]

Sub-pathway: L-methionine from L-homocysteine (MetH route)
Step 1 of 1: methionine synthase (EC 2.1.1.13). Genes: metH (BFO_0838, G8UNZ5)
  (6S)-5-methyl-5,6,7,8-tetrahydrofolate + L-homocysteine = (6S)-5,6,7,8-tetrahydrofolate + L-methionine [RHEA:11172]

Sub-pathway: O-acetyl-L-homoserine from L-homoserine
Step 1 of 1: homoserine O-acetyltransferase (EC 2.3.1.31). Genes: metA (BFO_0840, G8UNZ7)
  L-homoserine + acetyl-CoA = O-acetyl-L-homoserine + CoA [RHEA:13701]
